# Pyruvate metabolism - Microbacterium sufflavum
KEGG pathway msuf00620
Organism: Microbacterium sufflavum (Prokaryotes > Bacteria > Actinomycetota > Microbacterium)
Genes are placed on KEGG's reference pathway by orthology. The organism may not use every step.
Only part of this genome's gene assignments is listed here.
Class: Metabolism > Carbohydrate metabolism

Pyruvate oxidation, pyruvate => acetyl-CoA (module M00307, complete in this genome)
Step 1: Pyruvate + Thiamin diphosphate => 2-(alpha-Hydroxyethyl)thiamine diphosphate. Pyruvate + Thiamin diphosphate <=> 2-(alpha-Hydroxyethyl)thiamine diphosphate + CO2 (R00014, EC 1.2.4.1). Catalysed by pyruvate dehydrogenase E1 component: aceE (KV394_14555).
Step 2: 2-(alpha-Hydroxyethyl)thiamine diphosphate + Enzyme N6-(lipoyl)lysine <=> [Dihydrolipoyllysine-residue acetyltransferase] S-acetyldihydrolipoyllysine + Thiamin diphosphate (R03270, EC 1.2.4.1). Catalysed by pyruvate dehydrogenase E1 component: aceE.
Step 3: [Dihydrolipoyllysine-residue acetyltransferase] S-acetyldihydrolipoyllysine <=> Acetyl-CoA + Enzyme N6-(dihydrolipoyl)lysine. Acetyl-CoA + Enzyme N6-(dihydrolipoyl)lysine <=> CoA + [Dihydrolipoyllysine-residue acetyltransferase] S-acetyldihydrolipoyllysine (R02569, EC 2.3.1.12). Catalysed by pyruvate dehydrogenase E2 component (dihydrolipoyllysine-residue acetyltransferase): sucB (KV394_14425).
* Alternative to steps 1-3: Pyruvate => Acetyl-CoA. Pyruvate + CoA + NAD+ <=> Acetyl-CoA + CO2 + NADH + H+ (R00209, EC 1.2.1.104). Catalysed by pyruvate dehydrogenase E1 component: aceE; dihydrolipoyl dehydrogenase: lpdA (KV394_14420), lpdA (KV394_15865); pyruvate dehydrogenase E2 component (dihydrolipoyllysine-residue acetyltransferase): sucB.
Step 4: Enzyme N6-(dihydrolipoyl)lysine <=> Enzyme N6-(lipoyl)lysine. Enzyme N6-(dihydrolipoyl)lysine + NAD+ <=> Enzyme N6-(lipoyl)lysine + NADH + H+ (R07618, EC 1.8.1.4). Catalysed by dihydrolipoyl dehydrogenase: lpdA.

Further reactions
* Acetyl-CoA <=> Acetyl phosphate. Acetyl-CoA + Orthophosphate <=> CoA + Acetyl phosphate (R00230, EC 2.3.1.8). Catalysed by phosphate acetyltransferase: pta (KV394_00625).
* Oxaloacetate <=> (S)-Malate. (S)-Malate + NAD+ <=> Oxaloacetate + NADH + H+ (R00342, EC 1.1.1.37). Catalysed by malate dehydrogenase: KV394_07790.
* Phosphoenolpyruvate => Pyruvate. ATP + Pyruvate <=> ADP + Phosphoenolpyruvate (R00200, EC 2.7.1.40). Catalysed by pyruvate kinase: pyk (KV394_13770).
* Acetate <=> Acetyl adenylate. ATP + Acetate <=> Diphosphate + Acetyl adenylate (R00316, EC 6.2.1.1). Catalysed by acetyl-CoA synthetase: acs (KV394_00515).
* Acetyl adenylate <=> Acetyl-CoA. Acetyl adenylate + CoA <=> AMP + Acetyl-CoA (R00236, EC 6.2.1.1). Catalysed by acetyl-CoA synthetase: acs.
* Acetyl-CoA => (S)-Malate. (S)-Malate + CoA <=> Acetyl-CoA + H2O + Glyoxylate (R00472, EC 2.3.3.9). Catalysed by malate synthase: aceB (KV394_00975).
* Pyruvate => Acetate. Pyruvate + Ubiquinone + H2O <=> Acetate + Ubiquinol + CO2 (R03145, EC 1.2.5.1). Catalysed by pyruvate dehydrogenase (quinone): poxB (KV394_00875).
* Acetyl-CoA => Malonyl-CoA. ATP + Acetyl-CoA + HCO3- <=> ADP + Orthophosphate + Malonyl-CoA (R00742, EC 6.4.1.2). Catalysed by acetyl-CoA/propionyl-CoA/long-chain acyl-CoA carboxylase, biotin carboxylase, biotin carboxyl carrier protein: KV394_16575.
* Acetyl-CoA => alpha-Isopropylmalate. alpha-Isopropylmalate + CoA <=> Acetyl-CoA + 3-Methyl-2-oxobutanoic acid + H2O (R01213, EC 2.3.3.13). Catalysed by 2-isopropylmalate synthase: leuA (KV394_14885).
* Phosphoenolpyruvate => Pyruvate. Nucleoside triphosphate + Pyruvate <=> NDP + Phosphoenolpyruvate (R02320, EC 2.7.1.40). Catalysed by pyruvate kinase: pyk.
* Oxaloacetate <=> Phosphoenolpyruvate. GTP + Oxaloacetate <=> GDP + Phosphoenolpyruvate + CO2 (R00431, EC 4.1.1.32). Catalysed by phosphoenolpyruvate carboxykinase (GTP): KV394_10555.
* Oxaloacetate <=> Phosphoenolpyruvate. ITP + Oxaloacetate <=> IDP + Phosphoenolpyruvate + CO2 (R00726, EC 4.1.1.32). Catalysed by phosphoenolpyruvate carboxykinase (GTP): KV394_10555.
* Acetaldehyde <=> Acetyl-CoA. Acetaldehyde + CoA + NAD+ <=> Acetyl-CoA + NADH + H+ (R00228, EC 1.2.1.10). Catalysed by acetaldehyde dehydrogenase: KV394_04955.
* Acetaldehyde <=> Acetate. Acetaldehyde + NAD+ + H2O <=> Acetate + NADH + H+ (R00710, EC 1.2.1.3). Catalysed by aldehyde dehydrogenase (NAD+): KV394_15375.
* Acetaldehyde <=> Acetate. Acetaldehyde + NADP+ + H2O <=> Acetate + NADPH + H+ (R00711, EC 1.2.1.-). Catalysed by aldehyde dehydrogenase: KV394_05105.
* Methylglyoxal => Pyruvate. Methylglyoxal + NAD+ + H2O <=> Pyruvate + NADH + H+ (R00203, EC 1.2.1.22). Catalysed by lactaldehyde dehydrogenase / glycolaldehyde dehydrogenase: KV394_06855.
* (S)-Lactaldehyde => (S)-Lactate. (S)-Lactaldehyde + NAD+ + H2O <=> (S)-Lactate + NADH + H+ (R01446, EC 1.2.1.22). Catalysed by lactaldehyde dehydrogenase / glycolaldehyde dehydrogenase: KV394_06855.

Modules complete in this genome
* Phosphate acetyltransferase-acetate kinase pathway, acetyl-CoA => acetate (M00579)
* Pyruvate oxidation, pyruvate => acetyl-CoA (M00307)
